AGORA2 Eubacterium cellulosolvens 6: Reactions with no subsystem
Organism: Eubacterium cellulosolvens 6
3 reactions and 16 genes.

- ADP [cytosol] + 4 H+ [extracellular space] + phosphate [cytosol] => ATP [cytosol] + H2O [cytosol] + 3 H+ [cytosol]. ATP synthase (four protons for one ATP) (EC 3.6.3.14), encoded by (633697.3.peg.1102 and 633697.3.peg.1103 and 633697.3.peg.1104 and 633697.3.peg.1105 and 633697.3.peg.1106 and 633697.3.peg.1107 and 633697.3.peg.1108 and 633697.3.peg.1109) or (633697.3.peg.402 and 633697.3.peg.403 and 633697.3.peg.404 and 633697.3.peg.405 and 633697.3.peg.406 and 633697.3.peg.407 and 633697.3.peg.408). MetaNetX MNXR81785.
- H+ + NADH + Riboflavin => NAD+ + Reduced riboflavin in the cytosol. flavin reductase (NAD) (EC 1.5.1.36, 1.5.1.41), encoded by g.2673.peg.2535. MetaNetX MNXR82867.
- 0.0079397 10-Formyltetrahydrofolate + 0.0079397 2-Demethylmenaquinone 8 + 0.0079397 5-Methyltetrahydrofolate + 0.0079397 acyl carrier protein + 0.0018061 Peptidoglycan polymer (n subunits) + 0.0079397 Adenosylcobalamin + 0.0018061 Anteisoheptadecanoyllipoteichoic acid (n=24), linked, unsubstituted + 0.0018061 Anteisoheptadecanoyllipoteichoic acid (n=24), linked, N-acetyl-D-glucosamine + 0.0018061 Anteisoheptadecanoyllipoteichoic acid (n=24), linked, D-alanine substituted + 0.0018061 Anteisoheptadecanoyllipoteichoic acid (n=24), linked, glucose substituted + 0.26756 L-alanine + 0.0079397 S-Adenosyl-L-methionine + 0.1934 L-arginine + 0.14833 L-asparagine + 0.14833 L-aspartate + 41.2914 ATP + 0.0079397 calcium(2+) + 0.0079397 Chloride + 0.0085871 cardiolipin (tetraoctadecanoyl, n-C18:0) + 0.0085871 cardiolipin (14-methyl-hexadecanoyl, anteiso-C17) + 0.0085871 cardiolipin (15-methyl-hexadecanoyl, iso-C17) + 0.0079397 CoA + 0.0079397 Co2+ + 0.026124 CTP + 0.0079397 Cu2+ + 0.056954 L-cysteine + 0.013903 dATP + 0.012971 dCTP + 0.012971 dGTP + DNA replication + 0.013903 dTTP + 0.0079397 FAD + 0.0079397 Fe2+ + 0.0079397 Fe3+ + 0.26101 L-glutamine + 0.26101 L-glutamate + 0.40933 Glycine + 0.0018061 glycerol teichoic acid (n=45), linked, unsubstituted + 0.0018061 glycerol teichoic acid (n=45), linked, D-ala substituted + 0.0018061 glycerol teichoic acid (n=45), linked, glucose substituted + 0.0079397 Reduced glutathione + 0.042403 GTP + 41.257 H+ + 0.081948 L-histidine + 0.0018061 Isoheptadecanoyllipoteichoic acid (n=24), linked, unsubstituted + 0.0018061 Isoheptadecanoyllipoteichoic acid (n=24), linked, N-acetyl-D-glucosamine + 0.0018061 Isoheptadecanoyllipoteichoic acid (n=24), linked, D-alanine substituted + 0.0018061 Isoheptadecanoyllipoteichoic acid (n=24), linked, glucose substituted + 0.27043 L-isoleucine + 0.0079397 potassium + 0.34746 L-leucine + 0.3237 L-lysine + 0.1135 L-methionine + 0.0079397 magnesium + 0.0079397 Mn2+ + 0.0079397 Menaquinone 8 + 0.0079397 NAD+ + 0.0079397 NADP+ + 0.0085871 phosphatidylethanolamine (dioctadecanoyl, n-C18:0) + 0.0085871 Phosphatidylethanolamine (14-methyl-hexadecanoyl, anteiso-C17) + 0.0085871 Phosphatidylethanolamine (15-methyl-hexadecanoyl, iso-C17) + 0.0085871 Phosphatidylglycerol (dioctadecanoyl, n-C18:0) + 0.0085871 Phosphatidylglycerol (14-methyl-hexadecanoyl, anteiso-C17) + 0.0085871 Phosphatidylglycerol (15-methyl-hexadecanoyl, iso-C17) + 0.17619 L-phenylalanine + 0.0079397 Protoheme + 0.16103 L-proline + Protein biosynthesis + 0.0079397 Putrescine + 0.0079397 Pyridoxal 5-phosphate + 0.0079397 Ubiquinone-8 + 0.0079397 Riboflavin + RNA transcription + 0.21675 L-serine + 0.0079397 Siroheme + 0.0079397 sulfate + 0.0079397 Spermidine + 0.0018061 Stearoyllipoteichoic acid (n=24), linked, unsubstituted + 0.0018061 Stearoyllipoteichoic acid (n=24), linked, N-acetyl-D-glucosamine + 0.0018061 Stearoyllipoteichoic acid (n=24), linked, D-alanine substituted + 0.0018061 Stearoyllipoteichoic acid (n=24), linked, glucose substituted + 0.0018061 minor teichoic acid (acetylgalactosamine glucose phosphate, n=30) + 0.0079397 5,6,7,8-Tetrahydrofolate + 0.0079397 Thiamine diphosphate + 0.18684 L-threonine + 0.054496 L-tryptophan + 0.11104 L-tyrosine + 0.0018061 Undecaprenyl diphosphate + 0.001806 UDP-D-glucuronate + 0.028225 UTP + 0.30772 L-valine + 0.0079397 Zinc => 0.0072242 Peptidoglycan polymer (n-1 subunits) + 41.257 ADP + 0.0079397 apoprotein + Produced biomass + 0.0079397 Cobinamide + 0.0079397 5,6-Dimethylbenzimidazole + 45.354 H2O + 41.2491 phosphate + 0.18489 Diphosphate in the cytosol. biomass195, no gene assigned.